Pathway: alpha-Linolenic acid metabolism - Nitrogeniibacter mangrovi
KEGG pathway azq00592
Organism: Nitrogeniibacter mangrovi (Prokaryotes > Bacteria > Betaproteobacteria > Nitrogeniibacter)
Projected from a reference pathway through KEGG orthologs, so not all of it need apply to this organism.
Class: Metabolism > Lipid metabolism

Reactions:
3-Oxo-OPC8-CoA => OPC6-CoA. OPC6-CoA + Acetyl-CoA <=> CoA + 3-Oxo-OPC8-CoA (R07891, EC 2.3.1.16). Catalysed by acetyl-CoA acyltransferase: G3580_03235.
3-Oxo-OPC6-CoA => OPC4-CoA. OPC4-CoA + Acetyl-CoA <=> CoA + 3-Oxo-OPC6-CoA (R07895, EC 2.3.1.16). Catalysed by acetyl-CoA acyltransferase: G3580_03235.
3-Oxo-OPC4-CoA => (+)-7-Isojasmonic acid CoA. (+)-7-Isojasmonic acid CoA + Acetyl-CoA <=> CoA + 3-Oxo-OPC4-CoA (R07899, EC 2.3.1.16). Catalysed by acetyl-CoA acyltransferase: G3580_03235.
Phosphatidylcholine => (9Z,12Z,15Z)-Octadecatrienoic acid. Phosphatidylcholine + H2O <=> 1-Acyl-sn-glycero-3-phosphocholine + (9Z,12Z,15Z)-Octadecatrienoic acid (R07859, EC 3.1.1.4). Catalysed by phospholipase A1/A2: G3580_15630.
Phosphatidylcholine => (9Z,12Z,15Z)-Octadecatrienoic acid. Phosphatidylcholine + H2O <=> 2-Acyl-sn-glycero-3-phosphocholine + (9Z,12Z,15Z)-Octadecatrienoic acid (R07860, EC 3.1.1.32). Catalysed by phospholipase A1/A2: G3580_15630.
